# Multi-process regulation > TOR (Target Of Rapamycin) signalling > TOR kinase substrates > TOR-dependent kinase (S6K)

Organism: Chenopodium quinoa
Source: MapMan bin assignment (MapMan store resource 546)

Genes assigned to this bin (5):
- aur62021786-ra
- aur62032541-ra
- aur62030584-ra
- aur62008310-ra
- aur62029787-ra

Identifier: 27.10.2.1
Parent bin: Multi-process regulation > TOR (Target Of Rapamycin) signalling > TOR kinase substrates
